One subsystem of EMBL GEMs Bacillus subterraneus MITOT1, a genome-scale metabolic model of Bacillus subterraneus MITOT1: 8 reactions and 6 genes.
The model file names no subsystems; reactions are grouped by the subsystem or pathway that their identifiers have in BiGG, VMH, KEGG or MetaCyc, so a group may be only a fragment of its pathway.

1. Alkaline phosphatase  Dihydroneopterin, EC 3.1.3.1
   2-Amino-4-hydroxy-6-(erythro-1,2,3-trihydroxypropyl)dihydropteridine triphosphate + 3 H2O => Dihydroneopterin + 2 H+ + 3 Phosphate  (cytosol)
   Genes: WP_044392531.1

2. Formate-tetrahydrofolate ligase, EC 6.3.4.3
   ATP + Formate + 5,6,7,8-Tetrahydrofolate => 10-Formyltetrahydrofolate + ADP + Phosphate  (cytosol)
   Genes: WP_044393266.1

3. Methenyltetrahydrofolate cyclohydrolase, EC 3.5.4.9
   H2O + 5,10-Methenyltetrahydrofolate <=> 10-Formyltetrahydrofolate + H+  (cytosol)
   Genes: WP_044393266.1 or WP_044393743.1

4. Glycolaldehyde dehydrogenase, EC 1.2.1.21
   Glycolaldehyde + H2O + Nicotinamide adenine dinucleotide => Glycolate + 2 H+ + Nicotinamide adenine dinucleotide - reduced  (cytosol)

5. 2-amino-4-hydroxy-6-hydroxymethyldihydropteridine diphosphokinase
   ATP + 2 Amino 4 hydroxy 6 hydroxymethyl 7 8 dihydropteridine => AMP + H+ + 2 Amino 4 hydroxy 6 hydroxymethyl 7 8 dihydropteridine diphosphate  (cytosol)
   Genes: WP_044391979.1

6. Dihydropteroate synthase, EC 2.5.1.15
   4-Aminobenzoate + 2 Amino 4 hydroxy 6 hydroxymethyl 7 8 dihydropteridine diphosphate => Dihydropteroate + Diphosphate  (cytosol)
   Genes: WP_044391975.1

7. Methylenetetrahydrofolate dehydrogenase (NADP), EC 1.5.1.5
   5,10-Methylenetetrahydrofolate + Nicotinamide adenine dinucleotide phosphate <=> 5,10-Methenyltetrahydrofolate + Nicotinamide adenine dinucleotide phosphate - reduced  (cytosol)
   Genes: WP_044393743.1

8. 5 10 methylenetetrahydrofolatereductase  NADPH, EC 1.5.1.20
   2 H+ + 5,10-Methylenetetrahydrofolate + Nicotinamide adenine dinucleotide phosphate - reduced => 5-Methyltetrahydrofolate + Nicotinamide adenine dinucleotide phosphate  (cytosol)
   Genes: WP_044391115.1

Subsystem: Folate Metabolism